Organism: Orenia marismortui. Proteins placed by automatic annotation (unreviewed entries).

Sub-pathway: L-seryl-tRNA(Sec) from L-serine and tRNA(Sec)
Step 1 of 1: serine--tRNA ligase (EC 6.1.1.11). Genes: serS (C7959_1631, A0A4R8GDI4)
  tRNA(Ser) + L-serine + ATP = L-seryl-tRNA(Ser) + AMP + diphosphate + H(+) [RHEA:12292]
  tRNA(Sec) + L-serine + ATP = L-seryl-tRNA(Sec) + AMP + diphosphate + H(+) [RHEA:42580]

Sub-pathway: selenocysteinyl-tRNA(Sec) from L-seryl-tRNA(Sec) (bacterial route)
Step 1 of 1: L-seryl-tRNA(Sec) selenium transferase (EC 2.9.1.1). Genes: selA (C7959_1032, A0A4R8H339)
  L-seryl-tRNA(Sec) + selenophosphate + H(+) = L-selenocysteinyl-tRNA(Sec) + phosphate [RHEA:22728]

Pathway: selenocysteinyl-tRNA(Sec) biosynthesis (aminoacyl-trna biosynthesis) in Orenia marismortui.
